# Alanine, aspartate and glutamate metabolism - Enterococcus hirae
KEGG pathway ehr00250
Organism: Enterococcus hirae (Prokaryotes > Bacteria > Bacilli > Enterococcus)
Derived from the reference map by orthology, which does not show that the pathway is active here.
Class: Metabolism > Amino acid metabolism

[Reactions]
- Succinate semialdehyde => Succinate. Succinate semialdehyde + NAD+ + H2O <=> Succinate + NADH + H+ (R00713, EC 1.2.1.16). Catalysed by succinate-semialdehyde dehydrogenase / glutarate-semialdehyde dehydrogenase: EHR_06400.
- Succinate semialdehyde => Succinate. Succinate semialdehyde + NADP+ + H2O <=> Succinate + NADPH + H+ (R00714, EC 1.2.1.16, 1.2.1.79). Catalysed by succinate-semialdehyde dehydrogenase / glutarate-semialdehyde dehydrogenase: EHR_06400.
- L-Glutamate => L-Glutamine. ATP + L-Glutamate + Ammonia <=> ADP + Orthophosphate + L-Glutamine (R00253, EC 6.3.1.2). Catalysed by glutamine synthetase: EHR_07850.
- L-Glutamine => Ammonia + L-Glutamate. L-Glutamine + H2O <=> L-Glutamate + Ammonia (R00256, EC 3.5.1.2, 6.3.5.5). Catalysed by glutaminase: EHR_01360; carbamoyl-phosphate synthase large subunit: carB (EHR_12115); carbamoyl-phosphate synthase small subunit: EHR_12120; phosphoribosylformylglycinamidine synthase subunit PurQ / glutaminase: EHR_12930.
- L-Glutamine => Carbamoyl phosphate. 2 ATP + L-Glutamine + HCO3- + H2O <=> 2 ADP + Orthophosphate + L-Glutamate + Carbamoyl phosphate (R00575, EC 6.3.5.5). Catalysed by carbamoyl-phosphate synthase large subunit: carB; carbamoyl-phosphate synthase small subunit: EHR_12120.
- L-Glutamine => D-Glucosamine 6-phosphate. L-Glutamine + D-Fructose 6-phosphate <=> L-Glutamate + D-Glucosamine 6-phosphate (R00768, EC 2.6.1.16). Catalysed by glutamine---fructose-6-phosphate transaminase (isomerizing): EHR_10685.
- L-Glutamine => 5-Phosphoribosylamine. 5-Phosphoribosylamine + Diphosphate + L-Glutamate <=> L-Glutamine + 5-Phospho-alpha-D-ribose 1-diphosphate + H2O (R01072, EC 2.4.2.14). Catalysed by amidophosphoribosyltransferase: EHR_12920.
- L-Alanine <=> Pyruvate. L-Alanine + 2-Oxoglutarate <=> Pyruvate + L-Glutamate (R00258, EC 2.6.1.2). Catalysed by alanine-synthesizing transaminase: EHR_13125.
- L-Asparagine => L-Aspartate. L-Asparagine + H2O <=> L-Aspartate + Ammonia (R00485, EC 3.5.1.1). Catalysed by L-asparaginase: EHR_07685.
- L-Aspartate <=> D-Aspartate (R00491, EC 5.1.1.13). Catalysed by aspartate racemase: EHR_10610.
- L-Aspartate <=> L-Asparagine. ATP + L-Aspartate + L-Glutamine + H2O <=> AMP + Diphosphate + L-Asparagine + L-Glutamate (R00578, EC 6.3.5.4). Catalysed by asparagine synthase (glutamine-hydrolysing): EHR_10045.
- L-Asparagine => 2-Oxosuccinamate. L-Asparagine + 2-Oxo acid <=> 2-Oxosuccinamate + L-Amino acid (R01346, EC 2.6.1.14). Catalysed by asparagine---oxo-acid transaminase: EHR_09030.
- L-Aspartate => N6-(1,2-Dicarboxyethyl)-AMP. GTP + IMP + L-Aspartate <=> GDP + Orthophosphate + N6-(1,2-Dicarboxyethyl)-AMP (R01135, EC 6.3.4.4). Catalysed by adenylosuccinate synthase: EHR_04815.
- N6-(1,2-Dicarboxyethyl)-AMP => Fumarate. N6-(1,2-Dicarboxyethyl)-AMP <=> Fumarate + AMP (R01083, EC 4.3.2.2). Catalysed by adenylosuccinate lyase: EHR_12950.
- L-Aspartate => N-Carbamoyl-L-aspartate. Carbamoyl phosphate + L-Aspartate <=> Orthophosphate + N-Carbamoyl-L-aspartate (R01397, EC 2.1.3.2). Catalysed by aspartate carbamoyltransferase catalytic subunit: pyrB (EHR_12130).
